L-proline degradation into L-glutamate in Erwinia billingiae Eb661

Class: Amino-acid degradation. Proteins placed by automatic annotation (unreviewed entries).

Sub-pathway: L-glutamate from L-proline
Step 2 of 2: L-glutamate gamma-semialdehyde dehydrogenase (EC 1.2.1.88); proline dehydrogenase (EC 1.5.5.2). Genes: putA (EbC_26270, D8MTK1)
  L-glutamate 5-semialdehyde + NAD(+) + H2O = L-glutamate + NADH + 2 H(+) [RHEA:30235]
  L-proline + a quinone = (S)-1-pyrroline-5-carboxylate + a quinol + H(+) [RHEA:23784]
